L-tryptophan biosynthesis in Paenibacillus terrae

Class: Amino-acid biosynthesis. Proteins placed by automatic annotation (unreviewed entries).

Sub-pathway: L-tryptophan from chorismate
Step 1 of 5: anthranilate synthase (EC 4.1.3.27). Genes: trpE (QD47_14260, A0A0D7X0D6)
  chorismate + L-glutamine = anthranilate + pyruvate + L-glutamate + H(+) [RHEA:21732]
Step 2 of 5: anthranilate phosphoribosyltransferase (EC 2.4.2.18). Genes: trpD (QD47_14255, A0A0D7X0H5)
  N-(5-phospho-beta-D-ribosyl)anthranilate + diphosphate = 5-phospho-alpha-D-ribose 1-diphosphate + anthranilate [RHEA:11768]
Step 3 of 5: phosphoribosylanthranilate isomerase (EC 5.3.1.24). Genes: trpF (QD47_14245, A0A0D7X1R6)
  N-(5-phospho-beta-D-ribosyl)anthranilate = 1-(2-carboxyphenylamino)-1-deoxy-D-ribulose 5-phosphate [RHEA:21540]
Step 4 of 5: indole-3-glycerol-phosphate synthase (EC 4.1.1.48). Genes: trpC (QD47_14250, A0A0D7X113)
  1-(2-carboxyphenylamino)-1-deoxy-D-ribulose 5-phosphate + H(+) = (1S,2R)-1-C-(indol-3-yl)glycerol 3-phosphate + CO2 + H2O [RHEA:23476]
Step 5 of 5: tryptophan synthase (EC 4.2.1.20). Genes: trpA (QD47_14235, A0A0D7X0D1), trpB (QD47_14240, A0A0D7X4D6)
  (1S,2R)-1-C-(indol-3-yl)glycerol 3-phosphate + L-serine = D-glyceraldehyde 3-phosphate + L-tryptophan + H2O [RHEA:10532]
